Organism: Deinococcus humi. Proteins placed by automatic annotation (unreviewed entries).

Sub-pathway: D-ribose 5-phosphate from D-ribulose 5-phosphate (non-oxidative stage)
Step 1 of 1: ribose-5-phosphate isomerase (EC 5.3.1.6). Genes: rpiA (HNQ08_003779, A0A7W8NFP7)
  aldehydo-D-ribose 5-phosphate = D-ribulose 5-phosphate [RHEA:14657]

Sub-pathway: D-glyceraldehyde 3-phosphate and beta-D-fructose 6-phosphate from D-ribose 5-phosphate and D-xylulose 5-phosphate (non-oxidative stage)
Step 2 of 3: transaldolase (EC 2.2.1.2). Genes: tal (HNQ08_000702, A0A7W8JTR5)
  D-sedoheptulose 7-phosphate + D-glyceraldehyde 3-phosphate = D-erythrose 4-phosphate + beta-D-fructose 6-phosphate [RHEA:17053]

Sub-pathway: D-ribulose 5-phosphate from D-glucose 6-phosphate (oxidative stage)
Step 1 of 3: glucose-6-phosphate dehydrogenase (NADP(+)) (EC 1.1.1.49); glucose-6-phosphate dehydrogenase [NAD(P)(+)] (EC 1.1.1.363). Genes: zwf (HNQ08_001508, A0A7W8NF47)
  D-glucose 6-phosphate + NADP(+) = 6-phospho-D-glucono-1,5-lactone + NADPH + H(+) [RHEA:15841]
Step 2 of 3: 6-phosphogluconolactonase (EC 3.1.1.31). Genes: pgl (HNQ08_001506, A0A7W8JV68)
  6-phospho-D-glucono-1,5-lactone + H2O = 6-phospho-D-gluconate + H(+) [RHEA:12556]

Pathway: pentose phosphate pathway (carbohydrate degradation) in Deinococcus humi.
